Organism: Herminiimonas fonticola. Proteins placed by automatic annotation (unreviewed entries).

Sub-pathway: chorismate from D-erythrose 4-phosphate and phosphoenolpyruvate
Step 1 of 7: 3-deoxy-7-phosphoheptulonate synthase (EC 2.5.1.54). Genes: EV677_1844 (A0A4R6G5R9)
  D-erythrose 4-phosphate + phosphoenolpyruvate + H2O = 7-phospho-2-dehydro-3-deoxy-D-arabino-heptonate + phosphate [RHEA:14717]
Step 2 of 7: 3-dehydroquinate synthase (EC 4.2.3.4); shikimate kinase (EC 2.7.1.71). Genes: aroK (EV677_0503, A0A4R6GGH0)
  7-phospho-2-dehydro-3-deoxy-D-arabino-heptonate = 3-dehydroquinate + phosphate [RHEA:21968]
  shikimate + ATP = 3-phosphoshikimate + ADP + H(+) [RHEA:13121]
Step 3 of 7: 3-dehydroquinate dehydratase (EC 4.2.1.10). Genes: aroQ (EV677_0826, A0A4R6GH99)
  3-dehydroquinate = 3-dehydroshikimate + H2O [RHEA:21096]
Step 4 of 7: shikimate dehydrogenase (NADP(+)) (EC 1.1.1.25). Genes: aroE (EV677_0834, A0A4R6GH48)
  shikimate + NADP(+) = 3-dehydroshikimate + NADPH + H(+) [RHEA:17737]
Step 6 of 7: 3-phosphoshikimate 1-carboxyvinyltransferase (EC 2.5.1.19). Genes: aroA (EV677_0986, A0A4R6GHI8)
  3-phosphoshikimate + phosphoenolpyruvate = 5-O-(1-carboxyvinyl)-3-phosphoshikimate + phosphate [RHEA:21256]
Step 7 of 7: chorismate synthase (EC 4.2.3.5). Genes: aroC (EV677_2140, A0A4R6G6F1)
  5-O-(1-carboxyvinyl)-3-phosphoshikimate = chorismate + phosphate [RHEA:21020]

Pathway: chorismate biosynthesis (metabolic intermediate biosynthesis) in Herminiimonas fonticola.
